Organism: Lolium perenne
Source: MapMan bin assignment (PLAZA 5.0)

Genes assigned to this bin (1):
- V3.Lp_chr6_0G5052

MapMan bin: Lipid metabolism > glycerolipid biosynthesis > phosphatidylcholine > CTP:phosphorylcholine cytidylyltransferase
Identifier: 5.2.5.3
Parent bin: Lipid metabolism > glycerolipid biosynthesis > phosphatidylcholine
